Fatty acid biosynthesis in Poriferisphaera corsica

Class: Lipid metabolism. Proteins placed by automatic annotation (unreviewed entries).

Member: beta-ketoacyl-[acyl-carrier-protein] synthase III (EC 2.3.1.180). Genes: fabH (KS4_09250, A0A517YRN9)
  malonyl-[ACP] + acetyl-CoA + H(+) = 3-oxobutanoyl-[ACP] + CO2 + CoA [RHEA:12080]
Member: 3-oxoacyl-[acyl-carrier-protein] reductase (EC 1.1.1.100). Genes: fabG (KS4_09100, A0A517YRN8)
  a (3R)-hydroxyacyl-[ACP] + NADP(+) = a 3-oxoacyl-[ACP] + NADPH + H(+) [RHEA:17397]
Member: beta-ketoacyl-[acyl-carrier-protein] synthase I (EC 2.3.1.41); beta-ketoacyl-[acyl-carrier-protein] synthase II (EC 2.3.1.179). Genes: fabF_1 (KS4_09080, A0A517YRL5)
  a fatty acyl-[ACP] + malonyl-[ACP] + H(+) = a 3-oxoacyl-[ACP] + holo-[ACP] + CO2 [RHEA:22836]
  (9Z)-hexadecenoyl-[ACP] + malonyl-[ACP] + H(+) = 3-oxo-(11Z)-octadecenoyl-[ACP] + holo-[ACP] + CO2 [RHEA:55040]
Other members. Genes: acpP_1 (KS4_05380, A0A517YQJ8), acpP_2 (KS4_09090, A0A517YRM5), accB (KS4_22870, A0A517YVL3)
